# Folate biosynthesis - Caballeronia cordobensis
KEGG pathway bue00790
Organism: Caballeronia cordobensis (Prokaryotes > Bacteria > Betaproteobacteria > Caballeronia)
Genes are placed on KEGG's reference pathway by orthology. The organism may not use every step.
Class: Metabolism > Metabolism of cofactors and vitamins

Tetrahydrofolate biosynthesis, GTP => THF (module M00126, complete in this genome)
(1) GTP => Formamidopyrimidine nucleoside triphosphate. GTP + H2O <=> Formamidopyrimidine nucleoside triphosphate (R00428, EC 3.5.4.16). Catalysed by GTP cyclohydrolase IA: folE (BRPE67_BCDS05160); GTP cyclohydrolase IB: folE2 (BRPE67_BCDS14910).
(2) Formamidopyrimidine nucleoside triphosphate => 2,5-Diaminopyrimidine nucleoside triphosphate. Formamidopyrimidine nucleoside triphosphate + H2O <=> 2,5-Diaminopyrimidine nucleoside triphosphate + Formate (R05046, EC 3.5.4.16). Catalysed by GTP cyclohydrolase IA: folE; GTP cyclohydrolase IB: folE2.
(3) 2,5-Diaminopyrimidine nucleoside triphosphate <=> 2,5-Diamino-6-(5'-triphosphoryl-3',4'-trihydroxy-2'-oxopentyl)-amino-4-oxopyrimidine (R05048, EC 3.5.4.16). Catalysed by GTP cyclohydrolase IA: folE; GTP cyclohydrolase IB: folE2.
(4) 2,5-Diamino-6-(5'-triphosphoryl-3',4'-trihydroxy-2'-oxopentyl)-amino-4-oxopyrimidine => 7,8-Dihydroneopterin 3'-triphosphate. 7,8-Dihydroneopterin 3'-triphosphate + H2O <=> 2,5-Diamino-6-(5'-triphosphoryl-3',4'-trihydroxy-2'-oxopentyl)-amino-4-oxopyrimidine (R04639, EC 3.5.4.16). Catalysed by GTP cyclohydrolase IA: folE; GTP cyclohydrolase IB: folE2.
(5) 7,8-Dihydroneopterin 3'-triphosphate => Dihydroneopterin phosphate. 7,8-Dihydroneopterin 3'-triphosphate + H2O <=> Dihydroneopterin phosphate + Diphosphate (R04638, EC 3.6.1.67). Catalysed by dihydroneopterin triphosphate diphosphatase: BRPE67_ACDS02940.
(6) Dihydroneopterin phosphate => 7,8-Dihydroneopterin. Reaction R04621. No gene is listed for this step.
  Alternative to steps 5-6: 7,8-Dihydroneopterin 3'-triphosphate => 7,8-Dihydroneopterin. 7,8-Dihydroneopterin 3'-triphosphate + 3 H2O <=> 7,8-Dihydroneopterin + 3 Orthophosphate (R04620, EC 3.1.3.1). Catalysed by alkaline phosphatase D: BRPE67_BCDS00400.
(7) 7,8-Dihydroneopterin => 6-(Hydroxymethyl)-7,8-dihydropterin. 7,8-Dihydroneopterin <=> Glycolaldehyde + 6-(Hydroxymethyl)-7,8-dihydropterin (R03504, EC 4.1.2.25). Catalysed by 7,8-dihydroneopterin aldolase/epimerase/oxygenase: BRPE67_BCDS16570, BRPE67_BCDS01400, BRPE67_ACDS26030.
(8) 6-(Hydroxymethyl)-7,8-dihydropterin => 6-Hydroxymethyl-7,8-dihydropterin diphosphate. ATP + 6-(Hydroxymethyl)-7,8-dihydropterin <=> AMP + 6-Hydroxymethyl-7,8-dihydropterin diphosphate (R03503, EC 2.7.6.3). Catalysed by 2-amino-4-hydroxy-6-hydroxymethyldihydropteridine diphosphokinase: BRPE67_ACDS04200.
(9) From the product of step 7: 6-(Hydroxymethyl)-7,8-dihydropterin => Dihydropteroate. 6-(Hydroxymethyl)-7,8-dihydropterin + 4-Aminobenzoate <=> Dihydropteroate + H2O (R03066, EC 2.5.1.15). Catalysed by dihydropteroate synthase: BRPE67_ACDS19230.
(10) From the product of step 8: 6-Hydroxymethyl-7,8-dihydropterin diphosphate => Dihydropteroate. 6-Hydroxymethyl-7,8-dihydropterin diphosphate + 4-Aminobenzoate <=> Diphosphate + Dihydropteroate (R03067, EC 2.5.1.15). Catalysed by dihydropteroate synthase: BRPE67_ACDS19230.
(11) Dihydropteroate => Dihydrofolate. ATP + Dihydropteroate + L-Glutamate <=> ADP + Orthophosphate + Dihydrofolate (R02237, EC 6.3.2.12, 6.3.2.17). Catalysed by dihydrofolate synthase / folylpolyglutamate synthase: folC (BRPE67_BCDS15480).
(12) Dihydrofolate <=> Tetrahydrofolate. Tetrahydrofolate + NAD+ <=> Dihydrofolate + NADH + H+ (R00936, EC 1.5.1.3). Catalysed by dihydrofolate reductase: BRPE67_ACDS20150. Alternatively: Tetrahydrofolate + NADP+ <=> Dihydrofolate + NADPH + H+ (R00939, EC 1.5.1.3). Catalysed by dihydrofolate reductase: BRPE67_ACDS20150.

PreQ1 biosynthesis, GTP => 7-Aminomethyl-7-deazaguanine (module M00988, complete in this genome)
(1) GTP => Formamidopyrimidine nucleoside triphosphate. Reaction R00428 (folE, folE2), as in step 1 of module M00126.
(2) Formamidopyrimidine nucleoside triphosphate => 2,5-Diaminopyrimidine nucleoside triphosphate. Reaction R05046 (folE, folE2), as in step 2 of module M00126.
(3) 2,5-Diaminopyrimidine nucleoside triphosphate => 2,5-Diamino-6-(5'-triphosphoryl-3',4'-trihydroxy-2'-oxopentyl)-amino-4-oxopyrimidine. Reaction R05048 (folE, folE2), as in step 3 of module M00126.
(4) 2,5-Diamino-6-(5'-triphosphoryl-3',4'-trihydroxy-2'-oxopentyl)-amino-4-oxopyrimidine => 7,8-Dihydroneopterin 3'-triphosphate. Reaction R04639 (folE, folE2), as in step 4 of module M00126.
(5) 7,8-Dihydroneopterin 3'-triphosphate => 6-Carboxy-5,6,7,8-tetrahydropterin. 7,8-Dihydroneopterin 3'-triphosphate + H2O <=> 6-Carboxy-5,6,7,8-tetrahydropterin + Acetaldehyde + Triphosphate (R09959, EC 4.1.2.50). Catalysed by 6-pyruvoyltetrahydropterin/6-carboxytetrahydropterin synthase: BRPE67_ACDS00360.
(6) 6-Carboxy-5,6,7,8-tetrahydropterin => 7-Carboxy-7-carbaguanine. 6-Carboxy-5,6,7,8-tetrahydropterin <=> 7-Carboxy-7-carbaguanine + Ammonia (R10002, EC 4.3.99.3). Catalysed by 7-carboxy-7-deazaguanine synthase: queE (BRPE67_ACDS00350).
(7) 7-Carboxy-7-carbaguanine => 7-Cyano-7-carbaguanine. 2 ATP + Ammonia + 7-Carboxy-7-carbaguanine <=> 2 AMP + 2 Diphosphate + 7-Cyano-7-carbaguanine (R09978, EC 6.3.4.20). Catalysed by 7-cyano-7-deazaguanine synthase: exsB (BRPE67_ACDS00340).
(8) 7-Cyano-7-carbaguanine => 7-Aminomethyl-7-carbaguanine. 7-Aminomethyl-7-carbaguanine + 2 NADP+ <=> 7-Cyano-7-carbaguanine + 2 NADPH + 2 H+ (R07605, EC 1.7.1.13). Catalysed by 7-cyano-7-deazaguanine reductase: queF (BRPE67_ACDS02800).

Molybdenum cofactor biosynthesis, GTP => molybdenum cofactor (module M00880, complete in this genome)
(1) GTP => (8S)-3',8-Cyclo-7,8-dihydroguanosine 5'-triphosphate. GTP + S-Adenosyl-L-methionine + Reduced acceptor <=> (8S)-3',8-Cyclo-7,8-dihydroguanosine 5'-triphosphate + 5'-Deoxyadenosine + L-Methionine + Acceptor (R09394, EC 4.1.99.22). Catalysed by GTP 3',8-cyclase: moaA (BRPE67_ACDS19810).
(2) (8S)-3',8-Cyclo-7,8-dihydroguanosine 5'-triphosphate => Precursor Z. (8S)-3',8-Cyclo-7,8-dihydroguanosine 5'-triphosphate + H2O <=> Precursor Z + Diphosphate (R11372, EC 4.6.1.17). Catalysed by cyclic pyranopterin monophosphate synthase: moaC (BRPE67_ACDS04510).
(3) Precursor Z => Molybdopterin. Precursor Z + 2 Thiocarboxy-[sulfur-carrier protein] <=> Molybdopterin + 2 Sulfur-carrier protein (R09395, EC 2.8.1.12). Catalysed by molybdopterin synthase catalytic subunit: moaE (BRPE67_ACDS16280).
(4) Molybdopterin => Adenylated molybdopterin. ATP + Molybdopterin <=> Diphosphate + Adenylated molybdopterin (R09726, EC 2.7.7.75). Catalysed by molybdopterin adenylyltransferase: BRPE67_ACDS20180.
(5) Adenylated molybdopterin => Molybdoenzyme molybdenum cofactor. Adenylated molybdopterin + Molybdate <=> Molybdoenzyme molybdenum cofactor + AMP + H2O (R09735, EC 2.10.1.1). Catalysed by molybdopterin molybdotransferase: BRPE67_ACDS19830, BRPE67_ACDS16300.

Further reactions
  GTP => 2,5-Diamino-6-(5-phospho-D-ribosylamino)pyrimidin-4(3H)-one. GTP + 4 H2O <=> Formate + 2,5-Diamino-6-(5-phospho-D-ribosylamino)pyrimidin-4(3H)-one + 2 Orthophosphate (R00425, EC 3.5.4.25). Catalysed by GTP cyclohydrolase II: ribA (BRPE67_BCDS05700); 3,4-dihydroxy 2-butanone 4-phosphate synthase / GTP cyclohydrolase II: BRPE67_ACDS07040.
  7,8-Dihydroneopterin 3'-triphosphate => 6-Pyruvoyltetrahydropterin. 7,8-Dihydroneopterin 3'-triphosphate <=> 6-Pyruvoyltetrahydropterin + Triphosphate (R04286, EC 4.2.3.12). Catalysed by 6-pyruvoyltetrahydropterin/6-carboxytetrahydropterin synthase: BRPE67_ACDS00360.
  7,8-Dihydroneopterin => 7,8-Dihydroxanthopterin. 7,8-Dihydroneopterin + Oxygen <=> 7,8-Dihydroxanthopterin + Formate + Glycolaldehyde (R11037, EC 1.13.11.81). Catalysed by 7,8-dihydroneopterin aldolase/epimerase/oxygenase: BRPE67_BCDS16570, BRPE67_BCDS01400, BRPE67_ACDS26030.
  7,8-Dihydroneopterin <=> 7,8-Dihydromonapterin (R11073, EC 5.1.99.8). Catalysed by 7,8-dihydroneopterin aldolase/epimerase/oxygenase: BRPE67_BCDS16570, BRPE67_BCDS01400, BRPE67_ACDS26030.
  4-(beta-D-Ribofuranosyl)aniline 5'-phosphate + 6-Hydroxymethyl-7,8-dihydropterin diphosphate => N-[(7,8-Dihydropterin-6-yl)methyl]-4-(beta-D-ribofuranosyl)aniline 5'-phosphate. 6-Hydroxymethyl-7,8-dihydropterin diphosphate + 4-(beta-D-Ribofuranosyl)aniline 5'-phosphate <=> N-[(7,8-Dihydropterin-6-yl)methyl]-4-(beta-D-ribofuranosyl)aniline 5'-phosphate + Diphosphate (R10339, EC 2.5.1.105). Catalysed by 7,8-dihydropterin-6-yl-methyl-4-(beta-D-ribofuranosyl)aminobenzene 5'-phosphate synthase: BRPE67_CCDS01550.
  Dihydrofolate <=> Folate. Dihydrofolate + NAD+ <=> Folate + NADH + H+ (R02235, EC 1.5.1.3). Catalysed by dihydrofolate reductase: BRPE67_ACDS20150.
  Folate => Tetrahydrofolate. Tetrahydrofolate + 2 NAD+ <=> Folate + 2 NADH + 2 H+ (R00937, EC 1.5.1.3). Catalysed by dihydrofolate reductase: BRPE67_ACDS20150.
  Tetrahydrofolate <=> THF-L-glutamate. ATP + Tetrahydrofolate + L-Glutamate <=> ADP + Orthophosphate + THF-L-glutamate (R00942, EC 6.3.2.17). Catalysed by dihydrofolate synthase / folylpolyglutamate synthase: folC.
  Folate => Tetrahydrofolate. Tetrahydrofolate + 2 NADP+ <=> Folate + 2 NADPH + 2 H+ (R00940, EC 1.5.1.3). Catalysed by dihydrofolate reductase: BRPE67_ACDS20150.
  Dihydrofolate <=> Folate. Dihydrofolate + NADP+ <=> Folate + NADPH + H+ (R02236, EC 1.5.1.3). Catalysed by dihydrofolate reductase: BRPE67_ACDS20150.
  4a-Hydroxytetrahydrobiopterin => Dihydrobiopterin. 4a-Hydroxytetrahydrobiopterin <=> Dihydrobiopterin + H2O (R04734, EC 4.2.1.96). Catalysed by 4a-hydroxytetrahydrobiopterin dehydratase: BRPE67_BCDS01490.
  7,8-Dihydrobiopterin => Tetrahydrobiopterin. Tetrahydrobiopterin + NADP+ <=> 7,8-Dihydrobiopterin + NADPH + H+ (R11765, EC 1.5.1.3). Catalysed by dihydrofolate reductase: BRPE67_ACDS20150.
  Molybdoenzyme molybdenum cofactor => Guanylyl molybdenum cofactor. Molybdoenzyme molybdenum cofactor + GTP <=> Guanylyl molybdenum cofactor + Diphosphate (R11581, EC 2.7.7.77). Catalysed by molybdenum cofactor guanylyltransferase: mobA (BRPE67_ACDS19820).
  Molybdoenzyme molybdenum cofactor => Cytidylyl molybdenum cofactor. Molybdoenzyme molybdenum cofactor + CTP <=> Cytidylyl molybdenum cofactor + Diphosphate (R11582, EC 2.7.7.76). Catalysed by molybdenum cofactor cytidylyltransferase: BRPE67_BCDS14000.
  Chorismate => 4-Amino-4-deoxychorismate. Chorismate + L-Glutamine <=> 4-Amino-4-deoxychorismate + L-Glutamate (R01716, EC 2.6.1.85). Catalysed by para-aminobenzoate synthetase / 4-amino-4-deoxychorismate lyase: BRPE67_ACDS03820.
  4-Amino-4-deoxychorismate => 4-Aminobenzoate. 4-Amino-4-deoxychorismate <=> 4-Aminobenzoate + Pyruvate (R05553, EC 4.1.3.38). Catalysed by para-aminobenzoate synthetase / 4-amino-4-deoxychorismate lyase: BRPE67_ACDS03820.
  5,6,7,8-Tetrahydromethanopterin => Tetrahydrosarcinapterin. ATP + 5,6,7,8-Tetrahydromethanopterin + L-Glutamate <=> ADP + Orthophosphate + Tetrahydrosarcinapterin (R09594, EC 6.3.2.33). Catalysed by tetrahydromethanopterin:alpha-L-glutamate ligase: rimK (BRPE67_BCDS01440).
  7,8-Dihydromethanopterin => 5,6,7,8-Tetrahydromethanopterin. 5,6,7,8-Tetrahydromethanopterin + Acceptor <=> 7,8-Dihydromethanopterin + Reduced acceptor (R10802, EC 1.5.99.15). Catalysed by dihydromethanopterin reductase (acceptor): BRPE67_BCDS01380.
  5-Phospho-alpha-D-ribose 1-diphosphate + 4-Hydroxybenzoate => 4-(beta-D-Ribofuranosyl)phenol 5'-phosphate. 5-Phospho-alpha-D-ribose 1-diphosphate + 4-Hydroxybenzoate <=> 4-(beta-D-Ribofuranosyl)phenol 5'-phosphate + CO2 + Diphosphate (R11102, EC 2.4.2.54). Catalysed by beta-ribofuranosylaminobenzene 5'-phosphate synthase: BRPE67_BCDS01480.
  THF-polyglutamate <=> THF-polyglutamate. ATP + THF-polyglutamate(n) + L-Glutamate <=> ADP + Orthophosphate + THF-polyglutamate(n+1) (R04241, EC 6.3.2.17). Catalysed by dihydrofolate synthase / folylpolyglutamate synthase: folC.

Modules complete in this genome
  Tetrahydrofolate biosynthesis, GTP => THF (M00126)
  Molybdenum cofactor biosynthesis, GTP => molybdenum cofactor (M00880)
  PreQ1 biosynthesis, GTP => 7-Aminomethyl-7-deazaguanine (M00988)
